UMP biosynthesis via de novo pathway in Actinomyces glycerinitolerans

Class: Pyrimidine metabolism. Proteins placed by automatic annotation (unreviewed entries).

Sub-pathway: (S)-dihydroorotate from bicarbonate
Step 1 of 3: carbamoyl-phosphate synthase (glutamine-hydrolyzing) (EC 6.3.5.5); glutaminase (EC 3.5.1.2). Genes: carA (ACGLYG10_2349, A0A1M4S1K2)
  hydrogencarbonate + L-glutamine + 2 ATP + H2O = carbamoyl phosphate + L-glutamate + 2 ADP + phosphate + 2 H(+) [RHEA:18633]
  L-glutamine + H2O = L-glutamate + NH4(+) [RHEA:15889]
Step 1 of 3: carbamoyl-phosphate synthase (glutamine-hydrolyzing) (EC 6.3.5.5); carbamoyl-phosphate synthase (ammonia) (EC 6.3.4.16). Genes: carB (ACGLYG10_2350, A0A1M4S298)
  hydrogencarbonate + L-glutamine + 2 ATP + H2O = carbamoyl phosphate + L-glutamate + 2 ADP + phosphate + 2 H(+) [RHEA:18633]
  hydrogencarbonate + NH4(+) + 2 ATP = carbamoyl phosphate + 2 ADP + phosphate + 2 H(+) [RHEA:18029]
Step 2 of 3: aspartate carbamoyltransferase (EC 2.1.3.2). Genes: pyrB (ACGLYG10_2347, A0A1M4S1I9)
  carbamoyl phosphate + L-aspartate = N-carbamoyl-L-aspartate + phosphate + H(+) [RHEA:20013]
Step 3 of 3: dihydroorotase (EC 3.5.2.3). Genes: pyrC (ACGLYG10_2348, A0A1M4S1J9)
  (S)-dihydroorotate + H2O = N-carbamoyl-L-aspartate + H(+) [RHEA:24296]

Sub-pathway: orotate from (S)-dihydroorotate (quinone route)
Step 1 of 1: dihydroorotate dehydrogenase (quinone) (EC 1.3.5.2). Genes: pyrD (ACGLYG10_2200, A0A1M4S160)
  (S)-dihydroorotate + a quinone = orotate + a quinol [RHEA:30187]

Sub-pathway: UMP from orotate
Step 1 of 2: orotate phosphoribosyltransferase (EC 2.4.2.10). Genes: pyrE (ACGLYG10_2055, A0A1M4S0X9)
  orotidine 5'-phosphate + diphosphate = orotate + 5-phospho-alpha-D-ribose 1-diphosphate [RHEA:10380]
Step 2 of 2: orotidine-5'-phosphate decarboxylase (EC 4.1.1.23). Genes: pyrF (ACGLYG10_2351, A0A1M4S1P5)
  orotidine 5'-phosphate + H(+) = UMP + CO2 [RHEA:11596]
